Organism: Zophobihabitans entericus. Proteins placed by automatic annotation (unreviewed entries).

Sub-pathway: 3-deoxy-D-manno-octulosonate from D-ribulose 5-phosphate
Step 2 of 3: 3-deoxy-8-phosphooctulonate synthase (EC 2.5.1.55). Genes: kdsA (IPMB12_10645, A0A6G9IEI2)
  D-arabinose 5-phosphate + phosphoenolpyruvate + H2O = 3-deoxy-alpha-D-manno-2-octulosonate-8-phosphate + phosphate [RHEA:14053]

Pathway: 3-deoxy-D-manno-octulosonate biosynthesis (carbohydrate biosynthesis) in Zophobihabitans entericus.
